Aromatic amino acid biosynthesis in Salinicoccus halodurans H3B36

Genome GCF_001005905.1 (Bacilli); 17 of 23 orthologous groups present.

- AroGA, 3-deoxy-D-arabino-heptulosonate 7-phosphate (DAHP) synthase (COG2876; EC 2.5.1.54): AAT16_RS00980 (WP_046789115.1, 345 aa), AAT16_RS08685 (WP_046790483.1, 336 aa)
- AroB, 3-dehydroquinate synthetase (COG0337; EC 4.2.3.4): AAT16_RS07445 (WP_046790265.1, 349 aa)
- AroD, 3-dehydroquinate dehydratase (COG0710; EC 4.2.1.10): AAT16_RS02820 (WP_046789436.1, 250 aa)
- AroE, Shikimate 5-dehydrogenase (COG0169; EC 1.1.1.25): AAT16_RS06650 (WP_046790126.1, 269 aa)
- AroK, Shikimate kinase (COG0703; EC 2.7.1.71): AAT16_RS07095 (WP_046790204.1, 161 aa)
- AroA, 5-enolpyruvylshikimate-3-phosphate synthase (COG0128; EC 2.5.1.19): AAT16_RS07450 (WP_046790266.1, 428 aa)
- AroC, Chorismate synthase (COG0082; EC 4.2.3.5): AAT16_RS07440 (WP_046790264.1, 388 aa)
- PheA, Chorismate mutase (COG1605; EC 5.4.99.5): AAT16_RS00985 (WP_046789116.1, 98 aa)
- PheA2, Prephenate dehydratase (COG0077; EC 4.2.1.51): AAT16_RS11145 (WP_046790879.1, 284 aa)
- TyrA, Prephenate dehydrogenase (COG0287; EC 1.3.1.12): AAT16_RS00975 (WP_046789114.1, 287 aa)
- TrpE, Anthranilate/para-aminobenzoate synthases component I (COG0147): AAT16_RS02480 (WP_046789375.1, 573 aa), AAT16_RS09570 (WP_046790627.1, 501 aa)
- PabA, Anthranilate/para-aminobenzoate synthase component II (glutamine amidotransferase) (COG0512): AAT16_RS02475 (WP_082103627.1, 213 aa), AAT16_RS09565 (WP_046790626.1, 192 aa)
- TrpD, Anthranilate phosphoribosyltransferase glycosyltransferase domain (COG0547; EC 2.4.2.18): AAT16_RS03220 (WP_046789507.1, 354 aa)
- TrpF, Phosphoribosylanthranilate isomerase (COG0135; EC 5.3.1.24): AAT16_RS03230 (WP_046789509.1, 208 aa)
- TrpC, Indole-3-glycerol phosphate synthase (COG0134; EC 4.1.1.48): AAT16_RS03225 (WP_046789508.1, 254 aa)
- TrpA, Tryptophan synthase alpha chain (COG0159; EC 4.2.1.20): AAT16_RS03240 (WP_046789511.1, 267 aa)
- TrpB, Tryptophan synthase beta chain (COG0133; EC 4.2.1.20): AAT16_RS03235 (WP_046789510.1, 403 aa)
Not found in this genome: AroG1 (COG0722), AroG2 (COG3200), AroQ (COG0757), AroK2 (COG1685), AroH (COG4401), TrpB2 (COG1350)
